A KEGG organism pathway
Organism: Lacticaseibacillus rhamnosus GG (Prokaryotes > Bacteria > Bacilli > Lacticaseibacillus)
Projected from a reference pathway through KEGG orthologs, so not all of it need apply to this organism.

Genes:
16S_rRNA (LGG_03012): 16S ribosomal RNA [K01977]
16S_rRNA (LGG_03013): 16S ribosomal RNA [K01977]
16S_rRNA (LGG_03014): 16S ribosomal RNA [K01977]
16S_rRNA (LGG_03015): 16S ribosomal RNA [K01977]
16S_rRNA (LGG_03016): 16S ribosomal RNA [K01977]
23S_rRNA (LGG_03002): 23S ribosomal RNA [K01980]
23S_rRNA (LGG_03003): 23S ribosomal RNA [K01980]
23S_rRNA (LGG_03004): 23S ribosomal RNA [K01980]
23S_rRNA (LGG_03005): 23S ribosomal RNA [K01980]
23S_rRNA (LGG_03006): 23S ribosomal RNA [K01980]
5S_rRNA (LGG_03007): 5S ribosomal RNA [K01985]
5S_rRNA (LGG_03008): 5S ribosomal RNA [K01985]
5S_rRNA (LGG_03009): 5S ribosomal RNA [K01985]
5S_rRNA (LGG_03010): 5S ribosomal RNA [K01985]
5S_rRNA (LGG_03011): 5S ribosomal RNA [K01985]
rpsA (LGG_01389): SSU/30S ribosomal protein S1P [K02945]
rpsB (LGG_01628): SSU/30S ribosomal protein S2P [K02967]
rpsC (LGG_02481): SSU/30S ribosomal protein S3P [K02982]
rpsD (LGG_01255): SSU/30S ribosomal protein S4P [K02986]
rpsE (LGG_02470): SSU/30S ribosomal protein S5P [K02988]
rpsF (LGG_00011): SSU/30S ribosomal protein S6P [K02990]
rpsG (LGG_02494): SSU/30S ribosomal protein S7P [K02992]
rpsH (LGG_02473): SSU/30S ribosomal protein S8P [K02994]
rpsI (LGG_02447): SSU/30S ribosomal protein S9P [K02996]
rpsJ (LGG_02488): SSU/30S ribosomal protein S10P [K02946]
rpsK (LGG_02462): SSU/30S ribosomal protein S11P [K02948]
rpsL (LGG_02495): SSU/30S ribosomal protein S12P [K02950]
rpsM (LGG_02463): SSU/30S ribosomal protein S13P [K02952]
rpsN (LGG_00873): Ribosomal protein S14p/S29e [K02954]
rpsN (LGG_02422): SSU/30S ribosomal protein S14P [K02954]
rpsN (LGG_02474): SSU/30S ribosomal protein S14P type Z [K02954]
rpsO (LGG_01338): SSU/30S ribosomal protein S15P [K02956]
rpsP (LGG_01643): SSU/30S ribosomal protein S16P [K02959]
rpsQ (LGG_02478): SSU/30S ribosomal protein S17P [K02961]
rpsR (LGG_00013): SSU/30S ribosomal protein S18P [K02963]
rpsS (LGG_02483): SSU/30S ribosomal protein S19P [K02965]
rpsT (LGG_01337): SSU/30S ribosomal protein S20P [K02968]
rpsU (LGG_01556): SSU/30S ribosomal protein S21P [K02970]
rplA (LGG_02288): LSU/50S ribosomal protein L1P [K02863]
rplB (LGG_02484): LSU/50S ribosomal protein L2P [K02886]
rplC (LGG_02487): LSU/50S ribosomal protein L3P [K02906]
rplD (LGG_02486): LSU/50S ribosomal protein L4P [K02926]
rplE (LGG_02475): LSU/50S ribosomal protein L5P [K02931]
rplF (LGG_02472): LSU/50S ribosomal protein L6P [K02933]
rplI (LGG_00122): LSU/50S ribosomal protein L9P [K02939]
rplJ (LGG_02277): LSU/50S ribosomal protein L10P [K02864]
rplK (LGG_02289): LSU/50S ribosomal protein L11P [K02867]
rplL (LGG_02276): LSU/50S ribosomal protein L7/L12P [K02935]
rplM (LGG_02448): LSU/50S ribosomal protein L13P [K02871]
rplN (LGG_02477): LSU/50S ribosomal protein L14P [K02874]
rplO (LGG_02468): LSU/50S ribosomal protein L15P [K02876]
rplP (LGG_02480): LSU/50S ribosomal protein L16P [K02878]
rplQ (LGG_02460): LSU/50S ribosomal protein L17P [K02879]
rplR (LGG_02471): LSU/50S ribosomal protein L18P [K02881]
rplS (LGG_01639): LSU/50S ribosomal protein L19P [K02884]
rplT (LGG_01745): LSU/50S ribosomal protein L20P [K02887]
rplU (LGG_01690): LSU/50S ribosomal protein L21P [K02888]
rplV (LGG_02482): LSU/50S ribosomal protein L22P [K02890]
rplW (LGG_02485): LSU/50S ribosomal protein L23P [K02892]
rplX (LGG_02476): LSU/50S ribosomal protein L24P [K02895]
rpmA (LGG_01688): LSU/50S ribosomal protein L27P [K02899]
rpmB (LGG_01663): LSU/50S ribosomal protein L28P [K02902]
rpmC (LGG_02479): LSU/50S ribosomal protein L29P [K02904]
rpmD (LGG_02469): LSU/50S ribosomal protein L30P [K02907]
rpmE (LGG_02544): LSU/50S ribosomal protein L31P [K02909]
rpmF (LGG_01368): LSU/50S ribosomal protein L32P [K02911]
rpmG (LGG_01904): LSU/50S ribosomal protein L33P [K02913]
rpmG (LGG_02301): LSU/50S ribosomal protein L33P [K02913]
rpmH (LGG_02943): LSU/50S ribosomal protein L34P [K02914]
rpmI (LGG_01746): LSU/50S ribosomal protein L35P [K02916]
rpmJ (LGG_02464): LSU/50S ribosomal protein L36P [K02919]

This pathway is Ribosome - Lacticaseibacillus rhamnosus GG.
KEGG pathway lrh03010
Class: Genetic Information Processing > Translation
